MapMan bin: Solute transport > channels > VIC superfamily > cation channel (DMI1)
Species: Triticum turgidum
Database: MapMan bin assignment (PLAZA 5.0)
Identifier: 24.3.2.5
Parent bin: Solute transport > channels > VIC superfamily

Genes assigned to this bin (6):
TRITD3Bv1G214040, TRITD1Bv1G076920, TRITD1Av1G076820, TRITD4Av1G215900, TRITD5Bv1G244480, TRITD3Av1G227420
